Glycerolipid metabolism - Nocardia brasiliensis
KEGG pathway nbr00561
Organism: Nocardia brasiliensis (Prokaryotes > Bacteria > Actinomycetota > Nocardia)
Derived from the reference map by orthology, which does not show that the pathway is active here.
Class: Metabolism > Lipid metabolism

## Reactions
- sn-Glycerol 3-phosphate => 1-Acyl-sn-glycerol 3-phosphate. sn-Glycerol 3-phosphate + Acyl-CoA <=> 1-Acyl-sn-glycerol 3-phosphate + CoA (R00851, EC 2.3.1.15). Catalysed by glycerol-3-phosphate O-acyltransferase: O3I_003480.
- 1-Acyl-sn-glycerol 3-phosphate => Phosphatidate. Phosphatidate + CoA <=> 1-Acyl-sn-glycerol 3-phosphate + Acyl-CoA (R02241, EC 2.3.1.51). Catalysed by 1-acyl-sn-glycerol-3-phosphate acyltransferase: O3I_011420, O3I_017825, O3I_037020.
- 1,2-Diacyl-sn-glycerol => Triacylglycerol. Triacylglycerol + CoA <=> 1,2-Diacyl-sn-glycerol + Acyl-CoA (R02251, EC 2.3.1.20). Catalysed by wax synthase / diacylglycerol O-acyltransferase: O3I_010110, O3I_018115, O3I_018220, O3I_026150, O3I_035015, O3I_041575; diacylglycerol O-acyltransferase / trehalose O-mycolyltransferase / mycolyltransferase Ag85: O3I_000710, O3I_000715, O3I_000720, O3I_000725, O3I_015965, O3I_023965.
- 1-Acylglycerol => Glycerol. 1-Acylglycerol + H2O <=> Glycerol + Fatty acid (R01351, EC 3.1.1.23). Catalysed by acylglycerol lipase: O3I_011180.
- sn-Glycerol 3-phosphate => Glycerol. sn-Glycerol 3-phosphate + H2O <=> Glycerol + Orthophosphate (R00841, EC 3.1.3.21). Catalysed by glycerol-1-phosphatase: O3I_013695.
- Glycerol => sn-Glycerol 3-phosphate. ATP + Glycerol <=> ADP + sn-Glycerol 3-phosphate (R00847, EC 2.7.1.30). Catalysed by glycerol kinase: O3I_005515, glpK (O3I_007110), glpK (O3I_007125).
- 1,2-Diacyl-sn-glycerol => Phosphatidate. ATP + 1,2-Diacyl-sn-glycerol <=> ADP + Phosphatidate (R02240, EC 2.7.1.107). Catalysed by diacylglycerol kinase (ATP): O3I_008405, O3I_008990.
- Glycerol <=> Glycerone. Glycerol + NAD+ <=> Glycerone + NADH + H+ (R01034, EC 1.1.1.6). Catalysed by glycerol dehydrogenase: O3I_036940.
- D-Glyceraldehyde <=> D-Glycerate. D-Glyceraldehyde + NAD+ + H2O <=> D-Glycerate + NADH + H+ (R01752, EC 1.2.1.3). Catalysed by aldehyde dehydrogenase (NAD+): O3I_020155, O3I_040760.
- D-Glycerate => 2-Phospho-D-glycerate. D-Glycerate + ATP <=> 2-Phospho-D-glycerate + ADP (R08572, EC 2.7.1.165). Catalysed by glycerate 2-kinase: O3I_010450, O3I_016235, O3I_016280, O3I_040910.
- Glycerol <=> D-Glyceraldehyde. Glycerol + NADP+ <=> D-Glyceraldehyde + NADPH + H+ (R01041, EC 1.1.1.2). Catalysed by alcohol dehydrogenase (NADP+): O3I_039130.
